Organism: Homo sapiens
Evidence: text mining, prediction, high-throughput screens or automatic expansion of pathway diagrams; not curated as such by hand

Text-mined or predicted regulation:
[this gene product] ([this gene product]) induces transcription of [this gene product] [ExTRI; PMID 16574347, 18056716, 19505977, 19887580, 20063384, 20683885, 21636574, 22396760, 22807088]
ATF4 (Cyclic AMP-dependent transcription factor ATF-4) induces transcription of [this gene product] [ExTRI; PMID 19851510]
HIVEP2 (Transcription factor HIVEP2) induces transcription of [this gene product] [GEREDB; PMID 17311925]
HOXA10 (Homeobox protein Hox-A10) induces transcription of [this gene product] [ExTRI; PMID 21597276]
MYF5 (Myogenic factor 5) induces transcription of [this gene product] [ExTRI, GEREDB; PMID 18372333]
MYOD1 (Myoblast determination protein 1) induces transcription of [this gene product] [ExTRI; PMID 18372333]
NRF1 (Nuclear respiratory factor 1) induces transcription of [this gene product] [ExTRI; PMID 17510056]
PITX2 (Pituitary homeobox 2) represses transcription of [this gene product] [GEREDB; PMID 17951577]
SMAD1 (SMAD family member 1) induces transcription of [this gene product] [GEREDB; PMID 18703512]
SMAD4 (SMAD family member 4) induces transcription of [this gene product] [GEREDB; PMID 18703512]
SMAD5 (SMAD family member 5) induces transcription of [this gene product] [GEREDB; PMID 20872216]
STAT1 (Signal transducer and activator of transcription 1-alpha/beta) represses transcription of [this gene product] [ExTRI, GEREDB, PAZAR, DoRothEA confidence D; PMID 20063384]
TBX3 (T-box transcription factor TBX3) represses transcription of [this gene product] [GEREDB; PMID 19115250]
TP53 (Cellular tumor antigen p53) represses transcription of [this gene product] [GEREDB; PMID 17185377]
Transcription factors without a cited paper, each regulates transcription of [this gene product]: CEBPA, CTCF, EGR1, ESR1, FOS, FOXA1, GATA3, TFAP2C, ZNF263 [PAZAR, DoRothEA confidence D]; ZNF592 [ReMap, DoRothEA confidence D]

Target: SP7
Identifier: Q8TDD2
Protein name: Transcription factor Sp7